A KEGG organism pathway
Organism: Actinocatenispora thailandica (Prokaryotes > Bacteria > Actinomycetota > Actinocatenispora)
Derived from the reference map by orthology, which does not show that the pathway is active here.

Genes:
mfd (Athai_04920): transcription-repair-coupling factor [K03723; EC 5.6.2.4]
Athai_38180: excinuclease ABC subunit A [K03701]
uvrA (Athai_25660): UvrABC system protein A [K03701]
uvrB (Athai_25510): UvrABC system protein B [K03702]
uvrC (Athai_25680): UvrABC system protein C [K03703]
Athai_44730: DNA helicase [K03657; EC 5.6.2.4]
Athai_44970: ATP-dependent DNA helicase [K03657; EC 5.6.2.4]
Athai_52500: DNA helicase [K03657; EC 5.6.2.4]
ligA2 (Athai_60750): DNA ligase 2 [K01972; EC 6.5.1.2]
ligA (Athai_21720): DNA ligase [K01972; EC 6.5.1.2]
Athai_03260: putative DNA helicase [K10843; EC 5.6.2.4]

This pathway is Nucleotide excision repair - Actinocatenispora thailandica.
KEGG pathway atl03420
Class: Genetic Information Processing > Replication and repair
